Pyrimidine biosynthesis in Pleomorphomonas SM30

Genome GCA_003966995.1 (Alphaproteobacteria); 9 of 10 orthologous groups present.

- PyrB, Asparta (COG0540; Hte carbamoyltransferase, catalytic subunit): OHA_1_00837 (BBE71266.1, 321 aa)
- AllB, Dihydroorotase (COG0044; EC 3.5.2.3): OHA_1_00196 (BBE70632.1, 443 aa), OHA_1_00836 (BBE71265.1, 438 aa), OHA_1_01463 (BBE71878.1, 487 aa)
  (S)-dihydroorotate + H2O = N-carbamoyl-L-aspartate + H(+)
- PyrD, Dihydroorotate dehydrogenase (COG0167; EC 1.3.5.2): OHA_1_01605 (BBE72018.1, 435 aa), OHA_1_02295 (BBE72697.1, 362 aa)
  (S)-dihydroorotate + a quinone = orotate + a quinol
- PyrE, Orotate phosphoribosyltransferase (COG0461; EC 2.4.2.10): OHA_1_01190 (BBE71612.1, 223 aa)
  orotidine 5'-phosphate + diphosphate = orotate + 5-phospho-alpha-D-ribose 1-diphosphate
- PyrF, Orotidine-5'-phosphate decarboxylase (COG0284; EC 4.1.1.23): OHA_1_02019 (BBE72429.1, 282 aa)
  orotidine 5'-phosphate + H(+) = UMP + CO2
- Adk, Adenylate kinase (COG0563; EC 2.7.4.3): OHA_1_01261 (BBE71679.1, 196 aa)
  AMP + ATP = 2 ADP
- PyrH, Uridylate kinase (COG0528; EC 2.7.4.22): OHA_1_00122 (BBE70558.1, 238 aa)
  UMP + ATP = UDP + ADP
- Ndk, Nucleoside diphosphate kinase (COG0105; EC 2.7.4.6): OHA_1_01013 (BBE71439.1, 140 aa)
  (1) a ribonucleoside 5'-diphosphate + ATP = a ribonucleoside 5'-triphosphate + ADP. (2) a 2'-deoxyribonucleoside 5'-diphosphate + ATP = a 2'-deoxyribonucleoside 5'-triphosphate + ADP
- PyrG, CTP synthase (UTP-ammonia lyase) (COG0504; EC 6.3.4.2): OHA_1_00609 (BBE71039.1, 542 aa)
  UTP + L-glutamine + ATP + H2O = CTP + L-glutamate + ADP + phosphate + 2 H(+)
Not found in this genome: PyrC (COG0418)
